A KEGG organism pathway
Organism: Janthinobacterium lividum (Prokaryotes > Bacteria > Betaproteobacteria > Janthinobacterium)
Derived from the reference map by orthology, which does not show that the pathway is active here.

Reactions
- di-trans,poly-cis-Undecaprenyl diphosphate => di-trans,poly-cis-Undecaprenyl phosphate. di-trans,poly-cis-Undecaprenyl diphosphate + H2O <=> di-trans,poly-cis-Undecaprenyl phosphate + Orthophosphate (R05627, EC 3.6.1.27). Catalysed by undecaprenyl-diphosphatase: G3257_16730, G3257_27250.
- UDP-D-glucose + 1,2-Diacyl-sn-glycerol => beta-Glc-DAG. UDP-D-glucose + 1,2-Diacyl-sn-glycerol <=> UDP + beta-Glc-DAG (R12898, EC 2.4.1.315). Catalysed by processive 1,2-diacylglycerol beta-glucosyltransferase: G3257_02745.
- UDP-D-glucose + beta-Glc-DAG => Glc2-DAG. UDP-D-glucose + beta-Glc-DAG <=> UDP + Glc2-DAG (R12899, EC 2.4.1.315). Catalysed by processive 1,2-diacylglycerol beta-glucosyltransferase: G3257_02745.

Name of this pathway: Teichoic acid biosynthesis - Janthinobacterium lividum
KEGG pathway jlv00552
Class: Metabolism > Glycan biosynthesis and metabolism
